Organism: Streptomyces zinciresistens K42. Proteins placed by automatic annotation (unreviewed entries).

Member: apolipoprotein N-acyltransferase (EC 2.3.1.269). Genes: lnt (SZN_04601, G2G614), lnt (SZN_20202, G2GEV7), lnt (SZN_24965, G2GHK6)
  N-terminal S-1,2-diacyl-sn-glyceryl-L-cysteinyl-[lipoprotein] + a glycerophospholipid = N-acyl-S-1,2-diacyl-sn-glyceryl-L-cysteinyl-[lipoprotein] + a 2-acyl-sn-glycero-3-phospholipid + H(+) [RHEA:48228]

Pathway: lipoprotein biosynthesis (N-acyl transfer) (protein modification) in Streptomyces zinciresistens K42.
